Peptidoglycan biosynthesis in Pseudokineococcus marinus

Class: Cell wall biogenesis. Proteins placed by automatic annotation (unreviewed entries).

Member: D-alanine--D-alanine ligase (EC 6.3.2.4). Genes: ddl (HLB09_04340, A0A849BS25)
  2 D-alanine + ATP = D-alanyl-D-alanine + ADP + phosphate + H(+) [RHEA:11224]
Member: UDP-N-acetylmuramate dehydrogenase (EC 1.3.1.98). Genes: murB (HLB09_15470, A0A849BP63)
  UDP-N-acetyl-alpha-D-muramate + NADP(+) = UDP-N-acetyl-3-O-(1-carboxyvinyl)-alpha-D-glucosamine + NADPH + H(+) [RHEA:12248]
Member: glutamate racemase (EC 5.1.1.3). Genes: murI (HLB09_08440, A0A849C0A0)
  L-glutamate = D-glutamate [RHEA:12813]
Member: UDP-N-acetylmuramoyl-L-alanine--D-glutamate ligase (EC 6.3.2.9). Genes: murD (HLB09_13070, A0A849BT59)
  UDP-N-acetyl-alpha-D-muramoyl-L-alanine + D-glutamate + ATP = UDP-N-acetyl-alpha-D-muramoyl-L-alanyl-D-glutamate + ADP + phosphate + H(+) [RHEA:16429]
Member: UDP-N-acetylglucosamine 1-carboxyvinyltransferase (EC 2.5.1.7). Genes: murA (HLB09_04885, A0A849BPD9), murA (HLB09_16630, A0A849BV72)
  phosphoenolpyruvate + UDP-N-acetyl-alpha-D-glucosamine = UDP-N-acetyl-3-O-(1-carboxyvinyl)-alpha-D-glucosamine + phosphate [RHEA:18681]
Member: UDP-N-acetylmuramate--L-alanine ligase (EC 6.3.2.8). Genes: murC (HLB09_15760, A0A849BMK0)
  UDP-N-acetyl-alpha-D-muramate + L-alanine + ATP = UDP-N-acetyl-alpha-D-muramoyl-L-alanine + ADP + phosphate + H(+) [RHEA:23372]
Member: UDP-N-acetylmuramoyl-tripeptide--D-alanyl-D-alanine ligase (EC 6.3.2.10). Genes: murF (HLB09_13060, A0A849BLC9)
  D-alanyl-D-alanine + UDP-N-acetyl-alpha-D-muramoyl-L-alanyl-gamma-D-glutamyl-meso-2,6-diaminopimelate + ATP = UDP-N-acetyl-alpha-D-muramoyl-L-alanyl-gamma-D-glutamyl-meso-2,6-diaminopimeloyl-D-alanyl-D-alanine + ADP + phosphate + H(+) [RHEA:28374]
Member: phospho-N-acetylmuramoyl-pentapeptide-transferase (EC 2.7.8.13). Genes: mraY (HLB09_13065, A0A849BMW7)
  UDP-N-acetyl-alpha-D-muramoyl-L-alanyl-gamma-D-glutamyl-meso-2,6-diaminopimeloyl-D-alanyl-D-alanine + di-trans,octa-cis-undecaprenyl phosphate = di-trans,octa-cis-undecaprenyl diphospho-N-acetyl-alpha-D-muramoyl-L-alanyl-D-glutamyl-meso-2,6-diaminopimeloyl-D-alanyl-D-alanine + UMP [RHEA:28386]
Member: lipid II isoglutaminyl synthase (glutamine-hydrolyzing) (EC 6.3.5.13); glutaminase (EC 3.5.1.2). Genes: gatD (HLB09_17185, A0A849BQ43)
  beta-D-GlcNAc-(1->4)-Mur2Ac(oyl-L-Ala-gamma-D-Glu-L-Lys-D-Ala-D-Ala)-di-trans,octa-cis-undecaprenyl diphosphate + L-glutamine + ATP + H2O = beta-D-GlcNAc-(1->4)-Mur2Ac(oyl-L-Ala-D-isoglutaminyl-L-Lys-D-Ala-D-Ala)-di-trans,octa-cis-undecaprenyl diphosphate + L-glutamate + ADP + phosphate + H(+) [RHEA:57928]
  L-glutamine + H2O = L-glutamate + NH4(+) [RHEA:15889]
Other members. Genes: HLB09_16230 (A0A849BSQ2)
